TTC28: predicted functional interactions
Reactome functional interaction network. Organism: Homo sapiens.

TTC28 has a predicted functional interaction (classifier score) with ARL8A (0.91).